Organism: Phyllostachys edulis
Source: MapMan bin assignment (PLAZA 5.0)

Genes assigned to this bin (3):
- PH02Gene13870
- PH02Gene36009
- PH02Gene51295

MapMan bin: RNA biosynthesis > RNA polymerase II-dependent transcription > transcription co-activation > TFIId complex > component HAF/TAF1
Identifier: 15.3.4.2.2
Parent bin: RNA biosynthesis > RNA polymerase II-dependent transcription > transcription co-activation > TFIId complex
